Mitophagy - yeast - Penicillium psychrofluorescens
KEGG pathway ppsf04139
Organism: Penicillium psychrofluorescens (Eukaryotes > Fungi > Ascomycetes > Eurotiomycetes)
Genes are placed on KEGG's reference pathway by orthology. The organism may not use every step.
Only part of this genome's gene assignments is listed here.
Class: Cellular Processes > Transport and catabolism

[Interactions and regulation (reference wiring, genes placed by orthology)]
- Sirolimus (JAN/USAN/INN) is linked to tor (relation type not given).
- tor activates the complex of PFLUO_LOCUS6676 + PFLUO_LOCUS1481.
- pkcA activates bck1 by phosphorylation.
- bck1 activates PFLUO_LOCUS1627 by phosphorylation.
- PFLUO_LOCUS1627 activates mpkA by phosphorylation.
- pbs2 activates PFLUO_LOCUS399/sakA by phosphorylation.
- PFLUO_LOCUS399/sakA indirectly activates PFLUO_LOCUS5122/PFLUO_LOCUS8305.
- PFLUO_LOCUS2392 activates PFLUO_LOCUS4216.
- PFLUO_LOCUS4216 activates atg11.
- mdm12 activates PFLUO_LOCUS4216.

[Genes]
- PFLUO_LOCUS752 (300793696): 1-phosphatidylinositol-4-phosphate 5-kinase [K00889; EC 2.7.1.68]
- PFLUO_LOCUS4987 (300790882): DNA polymerase gamma 1 [K02332; EC 2.7.7.7]
- pkcA (300791253): classical protein kinase C alpha type [K02677; EC 2.7.11.13]
- PFLUO_LOCUS5122 (300791034): casein kinase II subunit beta [K03115]
- PFLUO_LOCUS8305 (300794569): casein kinase II subunit beta [K03115]
- PFLUO_LOCUS399 (300789774): p38 MAP kinase [K04441; EC 2.7.11.24]
- sakA (300791987): p38 MAP kinase [K04441; EC 2.7.11.24]
- mpkA (300795064): mitogen-activated protein kinase 7 [K04464; EC 2.7.11.24]
- tor (300789576): serine/threonine-protein kinase mTOR [K07203; EC 2.7.11.1]
- atg1 (300794041): serine/threonine-protein kinase ULK2 [K08269; EC 2.7.11.1]
- PFLUO_LOCUS1627 (300787150): mitogen-activated protein kinase kinase [K08294; EC 2.7.12.2]
- atg11 (300792856): autophagy-related protein 11 [K08330]
- PFLUO_LOCUS6564 (300792634): GABA(A) receptor-associated protein [K08341]
- PFLUO_LOCUS9029 (300795373): uncharacterized protein [K08955; EC 3.4.24.-]
- PFLUO_LOCUS6676 (300792758): small nuclear ribonucleoprotein D3 [K11088]
- pbs2 (300786532): mitogen-activated protein kinase kinase [K11227; EC 2.7.12.2]
- bck1 (300790480): mitogen-activated protein kinase kinase kinase [K11229; EC 2.7.11.25]
- tcsB (300789959): osomolarity two-component system, sensor histidine kinase SLN1 [K11231; EC 2.7.13.3]
- PFLUO_LOCUS1481 (300786988): paired amphipathic helix protein Sin3a [K11644]
- PFLUO_LOCUS6602 (300792677): ubiquitin carboxyl-terminal hydrolase 10 [K11841; EC 3.4.19.12]
- PFLUO_LOCUS4216 (300790027): dynamin 1-like protein [K17065; EC 3.6.5.5]
- mdm12 (300786494): mitochondrial distribution and morphology protein 12 [K17765]
- PFLUO_LOCUS358 (300789319): mitochondrial proton/calcium exchanger protein [K17800]
- PFLUO_LOCUS2392 (300788000): mitochondrial fission 1 protein [K17969]
